Organism: Colletotrichum fioriniae PJ7. Proteins placed by automatic annotation (unreviewed entries).

Sub-pathway: IMP from 5-formamido-1-(5-phospho-D-ribosyl)imidazole-4-carboxamide
Step 1 of 1: IMP cyclohydrolase (EC 3.5.4.10); phosphoribosylaminoimidazolecarboxamide formyltransferase (EC 2.1.2.3). Genes: CFIO01_11169 (A0A010Q7I2)
  IMP + H2O = 5-formamido-1-(5-phospho-D-ribosyl)imidazole-4-carboxamide [RHEA:18445]
  (6R)-10-formyltetrahydrofolate + 5-amino-1-(5-phospho-beta-D-ribosyl)imidazole-4-carboxamide = 5-formamido-1-(5-phospho-D-ribosyl)imidazole-4-carboxamide + (6S)-5,6,7,8-tetrahydrofolate [RHEA:22192]

Sub-pathway: N(1)-(5-phospho-D-ribosyl)glycinamide from 5-phospho-alpha-D-ribose 1-diphosphate
Step 1 of 2: amidophosphoribosyltransferase (EC 2.4.2.14). Genes: CFIO01_10161 (A0A010RSJ5)
  5-phospho-beta-D-ribosylamine + L-glutamate + diphosphate = 5-phospho-alpha-D-ribose 1-diphosphate + L-glutamine + H2O [RHEA:14905]

Sub-pathway: N(2)-formyl-N(1)-(5-phospho-D-ribosyl)glycinamide from N(1)-(5-phospho-D-ribosyl)glycinamide (10-formyl THF route)
Step 1 of 1: phosphoribosylglycinamide formyltransferase 1 (EC 2.1.2.2). Genes: CFIO01_07314 (A0A010QI55)
  N(1)-(5-phospho-beta-D-ribosyl)glycinamide + (6R)-10-formyltetrahydrofolate = N(2)-formyl-N(1)-(5-phospho-beta-D-ribosyl)glycinamide + (6S)-5,6,7,8-tetrahydrofolate + H(+) [RHEA:15053]

Sub-pathway: 5-amino-1-(5-phospho-D-ribosyl)imidazole from N(2)-formyl-N(1)-(5-phospho-D-ribosyl)glycinamide
Step 1 of 2: phosphoribosylformylglycinamidine synthase (EC 6.3.5.3). Genes: CFIO01_02425 (A0A010QA99)
  N(2)-formyl-N(1)-(5-phospho-beta-D-ribosyl)glycinamide + L-glutamine + ATP + H2O = 2-formamido-N(1)-(5-O-phospho-beta-D-ribosyl)acetamidine + L-glutamate + ADP + phosphate + H(+) [RHEA:17129]
Step 2 of 2: phosphoribosylformylglycinamidine cyclo-ligase (EC 6.3.3.1). Genes: CFIO01_08453 (A0A010S070)
  2-formamido-N(1)-(5-O-phospho-beta-D-ribosyl)acetamidine + ATP = 5-amino-1-(5-phospho-beta-D-ribosyl)imidazole + ADP + phosphate + H(+) [RHEA:23032]
Step 2 of 2: phosphoribosylformylglycinamidine cyclo-ligase (EC 6.3.3.1); phosphoribosylamine--glycine ligase (EC 6.3.4.13). Genes: CFIO01_13165 (A0A010R9S1)
  2-formamido-N(1)-(5-O-phospho-beta-D-ribosyl)acetamidine + ATP = 5-amino-1-(5-phospho-beta-D-ribosyl)imidazole + ADP + phosphate + H(+) [RHEA:23032]
  5-phospho-beta-D-ribosylamine + glycine + ATP = N(1)-(5-phospho-beta-D-ribosyl)glycinamide + ADP + phosphate + H(+) [RHEA:17453]

Sub-pathway: 5-amino-1-(5-phospho-D-ribosyl)imidazole-4-carboxylate from 5-amino-1-(5-phospho-D-ribosyl)imidazole (carboxylase route)
Step 1 of 1: phosphoribosylaminoimidazole carboxylase (EC 4.1.1.21). Genes: CFIO01_08613 (A0A010RHG9)
  5-amino-1-(5-phospho-D-ribosyl)imidazole-4-carboxylate + H(+) = 5-amino-1-(5-phospho-beta-D-ribosyl)imidazole + CO2 [RHEA:10792]

Sub-pathway: 5-amino-1-(5-phospho-D-ribosyl)imidazole-4-carboxamide from 5-amino-1-(5-phospho-D-ribosyl)imidazole-4-carboxylate
Step 2 of 2: adenylosuccinate lyase (EC 4.3.2.2). Genes: CFIO01_09467 (A0A010QZR3)
  N(6)-(1,2-dicarboxyethyl)-AMP = fumarate + AMP [RHEA:16853]
  (2S)-2-[5-amino-1-(5-phospho-beta-D-ribosyl)imidazole-4-carboxamido]succinate = 5-amino-1-(5-phospho-beta-D-ribosyl)imidazole-4-carboxamide + fumarate [RHEA:23920]

Not placed at a step:
Other members. Genes: CFIO01_02950 (A0A010RSW2)

Pathway: IMP biosynthesis via de novo pathway (purine metabolism) in Colletotrichum fioriniae PJ7.
